Cell cycle organisation > mitosis and meiosis > meiotic recombination > meiotic crossover > class II interference-insensitive crossover pathway > MUS81-independent pathway > crosslink repair helicase (HRQ1)
Glycine max, MapMan bin assignment (PLAZA 5.0)

Identifier: 13.3.5.5.2.2.3
Parent bin: Cell cycle organisation > mitosis and meiosis > meiotic recombination > meiotic crossover > class II interference-insensitive crossover pathway > MUS81-independent pathway

Genes assigned to this bin (1):
- LOC100819522 (uncharacterized ATP-dependent helicase YprA)
